Organism: Quercus lobata
Source: MapMan bin assignment (PLAZA 5.0)

Genes assigned to this bin (18):
LOC115993988, LOC115976625, LOC115950546, QL12p024385, LOC115972355, LOC115992603, LOC115978214, LOC115995445, LOC115970434, LOC115964114, GRX480, QL10p008965, LOC115969797, LOC115966217, LOC115982116, QL10p010254, LOC115977889, LOC115992121

MapMan bin: Protein modification > S-glutathionylation > glutaredoxin
Identifier: 18.8.1
Parent bin: Protein modification > S-glutathionylation
